Organism: Microbulbifer aggregans. Proteins placed by automatic annotation (unreviewed entries).

Sub-pathway: ppGpp from GDP
Step 1 of 1: guanosine-3',5'-bis(diphosphate) 3'-diphosphatase (EC 3.1.7.2). Genes: spoT (AUP74_00830, A0A1C9W593)
  guanosine 3',5'-bis(diphosphate) + H2O = GDP + diphosphate + H(+) [RHEA:14253]

Pathway: ppGpp biosynthesis (purine metabolism) in Microbulbifer aggregans.
